Fatty acid degradation - Puntigrus tetrazona (Sumatra barb)
KEGG pathway ptet00071
Organism: Puntigrus tetrazona (Sumatra barb) (Eukaryotes > Animals > Fishes > Cypriniformes)
Genes are placed on KEGG's reference pathway by orthology. The organism may not use every step.
Class: Metabolism > Lipid metabolism

[beta-Oxidation (module M00087, complete in this genome)]
1. Palmitoyl-CoA => trans-Hexadec-2-enoyl-CoA. Palmitoyl-CoA + FAD <=> trans-Hexadec-2-enoyl-CoA + FADH2 (R01279, EC 1.3.3.6, 1.3.8.7, 1.3.8.8, 1.3.8.9). Catalysed by acyl-CoA oxidase: acox1 (122346904), acox3 (122347843); acyl-CoA dehydrogenase: acadm (122361371); long-chain-acyl-CoA dehydrogenase: acadl (122362976); very long chain acyl-CoA dehydrogenase: acadvl (122349779).
2. trans-Hexadec-2-enoyl-CoA <=> (S)-3-Hydroxyhexadecanoyl-CoA. (S)-3-Hydroxyhexadecanoyl-CoA <=> trans-Hexadec-2-enoyl-CoA + H2O (R04738, EC 4.2.1.17). Catalysed by enoyl-CoA hydratase: echs1 (122356767); enoyl-CoA hydratase / 3-hydroxyacyl-CoA dehydrogenase / 3,2-trans-enoyl-CoA isomerase: ehhadh (122351568); enoyl-CoA hydratase / long-chain 3-hydroxyacyl-CoA dehydrogenase: hadhaa (122324594), hadhab (122362014).
3. (S)-3-Hydroxyhexadecanoyl-CoA <=> 3-Oxopalmitoyl-CoA. (S)-3-Hydroxyhexadecanoyl-CoA + NAD+ <=> 3-Oxopalmitoyl-CoA + NADH + H+ (R04737, EC 1.1.1.211, 1.1.1.35). Catalysed by 3-hydroxyacyl-CoA dehydrogenase: 122329644, hadh (122353545); enoyl-CoA hydratase / 3-hydroxyacyl-CoA dehydrogenase / 3,2-trans-enoyl-CoA isomerase: ehhadh; enoyl-CoA hydratase / long-chain 3-hydroxyacyl-CoA dehydrogenase: hadhaa, hadhab.
4. 3-Oxopalmitoyl-CoA <=> Tetradecanoyl-CoA + Acetyl-CoA. Tetradecanoyl-CoA + Acetyl-CoA <=> CoA + 3-Oxopalmitoyl-CoA (R03991, EC 2.3.1.16). Catalysed by acetyl-CoA acyltransferase 2: acaa2 (122350830); acetyl-CoA acyltransferase: hadhb (122324595); acetyl-CoA acyltransferase 1: acaa1 (122329852).
5. Tetradecanoyl-CoA => trans-Tetradec-2-enoyl-CoA. Tetradecanoyl-CoA + FAD <=> trans-Tetradec-2-enoyl-CoA + FADH2 (R03990, EC 1.3.3.6, 1.3.8.7, 1.3.8.8, 1.3.8.9). Catalysed by acyl-CoA oxidase: acox1, acox3; acyl-CoA dehydrogenase: acadm; long-chain-acyl-CoA dehydrogenase: acadl; very long chain acyl-CoA dehydrogenase: acadvl.
6. trans-Tetradec-2-enoyl-CoA <=> (S)-3-Hydroxytetradecanoyl-CoA. (S)-3-Hydroxytetradecanoyl-CoA <=> trans-Tetradec-2-enoyl-CoA + H2O (R04740, EC 4.2.1.17). Catalysed by enoyl-CoA hydratase: echs1; enoyl-CoA hydratase / 3-hydroxyacyl-CoA dehydrogenase / 3,2-trans-enoyl-CoA isomerase: ehhadh; enoyl-CoA hydratase / long-chain 3-hydroxyacyl-CoA dehydrogenase: hadhaa, hadhab.
7. (S)-3-Hydroxytetradecanoyl-CoA <=> 3-Oxotetradecanoyl-CoA. (S)-3-Hydroxytetradecanoyl-CoA + NAD+ <=> 3-Oxotetradecanoyl-CoA + NADH (R04739, EC 1.1.1.211, 1.1.1.35). Catalysed by 3-hydroxyacyl-CoA dehydrogenase: 122329644, hadh; enoyl-CoA hydratase / 3-hydroxyacyl-CoA dehydrogenase / 3,2-trans-enoyl-CoA isomerase: ehhadh; enoyl-CoA hydratase / long-chain 3-hydroxyacyl-CoA dehydrogenase: hadhaa, hadhab.
8. 3-Oxotetradecanoyl-CoA <=> Lauroyl-CoA + Acetyl-CoA. Lauroyl-CoA + Acetyl-CoA <=> CoA + 3-Oxotetradecanoyl-CoA (R03858, EC 2.3.1.16). Catalysed by acetyl-CoA acyltransferase 2: acaa2; acetyl-CoA acyltransferase: hadhb; acetyl-CoA acyltransferase 1: acaa1.
9. Lauroyl-CoA => 2-trans-Dodecenoyl-CoA. Lauroyl-CoA + FAD <=> 2-trans-Dodecenoyl-CoA + FADH2 (R03857, EC 1.3.3.6, 1.3.8.7, 1.3.8.8). Catalysed by acyl-CoA oxidase: acox1, acox3; acyl-CoA dehydrogenase: acadm; long-chain-acyl-CoA dehydrogenase: acadl.
10. 2-trans-Dodecenoyl-CoA <=> (S)-3-Hydroxydodecanoyl-CoA. (S)-3-Hydroxydodecanoyl-CoA <=> 2-trans-Dodecenoyl-CoA + H2O (R04170, EC 4.2.1.17). Catalysed by enoyl-CoA hydratase: echs1; enoyl-CoA hydratase / 3-hydroxyacyl-CoA dehydrogenase / 3,2-trans-enoyl-CoA isomerase: ehhadh; enoyl-CoA hydratase / long-chain 3-hydroxyacyl-CoA dehydrogenase: hadhaa, hadhab.
11. (S)-3-Hydroxydodecanoyl-CoA <=> 3-Oxododecanoyl-CoA. (S)-3-Hydroxydodecanoyl-CoA + NAD+ <=> 3-Oxododecanoyl-CoA + NADH + H+ (R04741, EC 1.1.1.211, 1.1.1.35). Catalysed by 3-hydroxyacyl-CoA dehydrogenase: 122329644, hadh; enoyl-CoA hydratase / 3-hydroxyacyl-CoA dehydrogenase / 3,2-trans-enoyl-CoA isomerase: ehhadh; enoyl-CoA hydratase / long-chain 3-hydroxyacyl-CoA dehydrogenase: hadhaa, hadhab.
12. 3-Oxododecanoyl-CoA <=> Decanoyl-CoA + Acetyl-CoA. Decanoyl-CoA + Acetyl-CoA <=> CoA + 3-Oxododecanoyl-CoA (R04742, EC 2.3.1.16). Catalysed by acetyl-CoA acyltransferase 2: acaa2; acetyl-CoA acyltransferase: hadhb; acetyl-CoA acyltransferase 1: acaa1.
13. Decanoyl-CoA => trans-Dec-2-enoyl-CoA. Decanoyl-CoA + FAD <=> trans-Dec-2-enoyl-CoA + FADH2 (R04754, EC 1.3.3.6, 1.3.8.7, 1.3.8.8). Catalysed by acyl-CoA oxidase: acox1, acox3; acyl-CoA dehydrogenase: acadm; long-chain-acyl-CoA dehydrogenase: acadl.
14. trans-Dec-2-enoyl-CoA <=> (S)-Hydroxydecanoyl-CoA. (S)-Hydroxydecanoyl-CoA <=> trans-Dec-2-enoyl-CoA + H2O (R04744, EC 4.2.1.17). Catalysed by enoyl-CoA hydratase: echs1; enoyl-CoA hydratase / 3-hydroxyacyl-CoA dehydrogenase / 3,2-trans-enoyl-CoA isomerase: ehhadh; enoyl-CoA hydratase / long-chain 3-hydroxyacyl-CoA dehydrogenase: hadhaa, hadhab.
15. (S)-Hydroxydecanoyl-CoA <=> 3-Oxodecanoyl-CoA. (S)-Hydroxydecanoyl-CoA + NAD+ <=> 3-Oxodecanoyl-CoA + NADH + H+ (R04743, EC 1.1.1.211, 1.1.1.35). Catalysed by 3-hydroxyacyl-CoA dehydrogenase: 122329644, hadh; enoyl-CoA hydratase / 3-hydroxyacyl-CoA dehydrogenase / 3,2-trans-enoyl-CoA isomerase: ehhadh; enoyl-CoA hydratase / long-chain 3-hydroxyacyl-CoA dehydrogenase: hadhaa, hadhab.
16. 3-Oxodecanoyl-CoA <=> Octanoyl-CoA + Acetyl-CoA. Octanoyl-CoA + Acetyl-CoA <=> CoA + 3-Oxodecanoyl-CoA (R03778, EC 2.3.1.16). Catalysed by acetyl-CoA acyltransferase 2: acaa2; acetyl-CoA acyltransferase: hadhb; acetyl-CoA acyltransferase 1: acaa1.
17. Octanoyl-CoA => trans-Oct-2-enoyl-CoA. Octanoyl-CoA + FAD <=> trans-Oct-2-enoyl-CoA + FADH2 (R03777, EC 1.3.3.6, 1.3.8.7, 1.3.8.8). Catalysed by acyl-CoA oxidase: acox1, acox3; acyl-CoA dehydrogenase: acadm; long-chain-acyl-CoA dehydrogenase: acadl.
18. trans-Oct-2-enoyl-CoA <=> (S)-3-Hydroxyoctanoyl-CoA. (S)-3-Hydroxyoctanoyl-CoA <=> trans-Oct-2-enoyl-CoA + H2O (R04746, EC 4.2.1.17). Catalysed by enoyl-CoA hydratase: echs1; enoyl-CoA hydratase / 3-hydroxyacyl-CoA dehydrogenase / 3,2-trans-enoyl-CoA isomerase: ehhadh; enoyl-CoA hydratase / long-chain 3-hydroxyacyl-CoA dehydrogenase: hadhaa, hadhab.
19. (S)-3-Hydroxyoctanoyl-CoA <=> 3-Oxooctanoyl-CoA. (S)-3-Hydroxyoctanoyl-CoA + NAD+ <=> 3-Oxooctanoyl-CoA + NADH + H+ (R04745, EC 1.1.1.211, 1.1.1.35). Catalysed by 3-hydroxyacyl-CoA dehydrogenase: 122329644, hadh; enoyl-CoA hydratase / 3-hydroxyacyl-CoA dehydrogenase / 3,2-trans-enoyl-CoA isomerase: ehhadh; enoyl-CoA hydratase / long-chain 3-hydroxyacyl-CoA dehydrogenase: hadhaa, hadhab.
20. 3-Oxooctanoyl-CoA <=> Hexanoyl-CoA + Acetyl-CoA. Hexanoyl-CoA + Acetyl-CoA <=> CoA + 3-Oxooctanoyl-CoA (R04747, EC 2.3.1.16). Catalysed by acetyl-CoA acyltransferase 2: acaa2; acetyl-CoA acyltransferase: hadhb; acetyl-CoA acyltransferase 1: acaa1.
21. Hexanoyl-CoA => trans-Hex-2-enoyl-CoA. Hexanoyl-CoA + FAD <=> trans-Hex-2-enoyl-CoA + FADH2 (R04751, EC 1.3.3.6, 1.3.8.1, 1.3.8.5, 1.3.8.7, 1.3.8.8). Catalysed by acyl-CoA oxidase: acox1, acox3; butyryl-CoA dehydrogenase: acads (122333756); acyl-CoA dehydrogenase: acadm; long-chain-acyl-CoA dehydrogenase: acadl; short-chain 2-methylacyl-CoA dehydrogenase: acadsb (122333487).
22. trans-Hex-2-enoyl-CoA <=> (S)-Hydroxyhexanoyl-CoA. (S)-Hydroxyhexanoyl-CoA <=> trans-Hex-2-enoyl-CoA + H2O (R04749, EC 4.2.1.17). Catalysed by enoyl-CoA hydratase: echs1; enoyl-CoA hydratase / 3-hydroxyacyl-CoA dehydrogenase / 3,2-trans-enoyl-CoA isomerase: ehhadh; enoyl-CoA hydratase / long-chain 3-hydroxyacyl-CoA dehydrogenase: hadhaa, hadhab.
23. (S)-Hydroxyhexanoyl-CoA <=> 3-Oxohexanoyl-CoA. (S)-Hydroxyhexanoyl-CoA + NAD+ <=> 3-Oxohexanoyl-CoA + NADH + H+ (R04748, EC 1.1.1.211, 1.1.1.35). Catalysed by 3-hydroxyacyl-CoA dehydrogenase: 122329644, hadh; enoyl-CoA hydratase / 3-hydroxyacyl-CoA dehydrogenase / 3,2-trans-enoyl-CoA isomerase: ehhadh; enoyl-CoA hydratase / long-chain 3-hydroxyacyl-CoA dehydrogenase: hadhaa, hadhab.
24. 3-Oxohexanoyl-CoA <=> Butanoyl-CoA + Acetyl-CoA. Acetyl-CoA + Butanoyl-CoA <=> CoA + 3-Oxohexanoyl-CoA (R01177, EC 2.3.1.16, 2.3.1.9). Catalysed by acetyl-CoA C-acetyltransferase: acat2 (122324307), acat1 (122331821); acetyl-CoA acyltransferase 2: acaa2; acetyl-CoA acyltransferase: hadhb; acetyl-CoA acyltransferase 1: acaa1.
25. Butanoyl-CoA => Crotonoyl-CoA. Butanoyl-CoA + FAD <=> FADH2 + Crotonoyl-CoA (R01175, EC 1.3.3.6, 1.3.8.1, 1.3.8.7). Catalysed by acyl-CoA oxidase: acox1, acox3; butyryl-CoA dehydrogenase: acads; acyl-CoA dehydrogenase: acadm; short-chain 2-methylacyl-CoA dehydrogenase: acadsb.
26. Crotonoyl-CoA <=> (S)-3-Hydroxybutanoyl-CoA. (S)-3-Hydroxybutanoyl-CoA <=> Crotonoyl-CoA + H2O (R03026, EC 4.2.1.17). Catalysed by enoyl-CoA hydratase: echs1; enoyl-CoA hydratase / 3-hydroxyacyl-CoA dehydrogenase / 3,2-trans-enoyl-CoA isomerase: ehhadh; enoyl-CoA hydratase / long-chain 3-hydroxyacyl-CoA dehydrogenase: hadhaa, hadhab.
27. (S)-3-Hydroxybutanoyl-CoA <=> Acetoacetyl-CoA. (S)-3-Hydroxybutanoyl-CoA + NAD+ <=> Acetoacetyl-CoA + NADH + H+ (R01975, EC 1.1.1.35). Catalysed by 3-hydroxyacyl-CoA dehydrogenase: 122329644, hadh; enoyl-CoA hydratase / 3-hydroxyacyl-CoA dehydrogenase / 3,2-trans-enoyl-CoA isomerase: ehhadh.
28. Acetoacetyl-CoA <=> Acetyl-CoA. 2 Acetyl-CoA <=> CoA + Acetoacetyl-CoA (R00238, EC 2.3.1.16, 2.3.1.9). Catalysed by acetyl-CoA C-acetyltransferase: acat2, acat1; acetyl-CoA acyltransferase 2: acaa2; acetyl-CoA acyltransferase: hadhb; acetyl-CoA acyltransferase 1: acaa1.

[Further reactions]
  Hexadecanoic acid <=> Palmitoyl-CoA. ATP + Hexadecanoic acid + CoA <=> AMP + Palmitoyl-CoA + Diphosphate (R01280, EC 6.2.1.3). Catalysed by long-chain-fatty-acid---CoA ligase: acsl6 (122326666), acsl4b (122346038), acsl1a (122347719), acsl2 (122350568), acsl5 (122355323), acsl4a (122357436), acsl1b (122357829), 122357930, acsl3a (122358812); long-chain-fatty-acid---CoA ligase: acsbg1 (122330887), 122345546, 122346077, acsbg2 (122350554).
  L-Palmitoylcarnitine => Palmitoyl-CoA. Palmitoyl-CoA + L-Carnitine <=> CoA + L-Palmitoylcarnitine (R01923, EC 2.3.1.21). Catalysed by carnitine O-palmitoyltransferase 1, liver isoform: 122329742, cpt1ab (122330582), cpt1a2b (122341732), 122342001, cpt1aa (122349480), cpt1b (122363162); carnitine O-palmitoyltransferase 2: cpt2 (122350759).
  Glutaryl-CoA => Crotonoyl-CoA. Glutaryl-CoA + FAD <=> FADH2 + Crotonoyl-CoA + CO2 (R02487, EC 1.3.8.6). Catalysed by glutaryl-CoA dehydrogenase: gcdhb (122339045), gcdha (122347420).
  cis,cis-3,6-Dodecadienoyl-CoA <=> trans,cis-Lauro-2,6-dienoyl-CoA (R04756, EC 5.3.3.8). Catalysed by enoyl-CoA hydratase / 3-hydroxyacyl-CoA dehydrogenase / 3,2-trans-enoyl-CoA isomerase: ehhadh; Delta3-Delta2-enoyl-CoA isomerase: 122333861, 122333872; Delta3-Delta2-enoyl-CoA isomerase: eci2 (122330153).
  Primary alcohol <=> Aldehyde. Primary alcohol + NAD+ <=> Aldehyde + NADH + H+ (R00623, EC 1.1.1.1). Catalysed by S-(hydroxymethyl)glutathione dehydrogenase / alcohol dehydrogenase: 122332169, 122332191, 122332204, adh5 (122357574), 122357708, 122357709.
  Aldehyde <=> Fatty acid. Aldehyde + NAD+ + H2O <=> Fatty acid + NADH + H+ (R00631, EC 1.2.1.3). Catalysed by aldehyde dehydrogenase (NAD+): aldh3a2b (122326464), aldh16a1 (122333938), 122345447, aldh3a2a (122359080), aldh3a1 (122359081); aldehyde dehydrogenase family 9 member A1: 122350862, aldh9a1b (122360208); aldehyde dehydrogenase family 7 member A1: aldh7a1 (122353064).
  Fatty acid => omega-Hydroxy fatty acid. Fatty acid + Oxygen + [Reduced NADPH---hemoprotein reductase] <=> omega-Hydroxy fatty acid + [Oxidized NADPH---hemoprotein reductase] + H2O (R01348, EC 1.14.14.80). Catalysed by long-chain fatty acid omega-monooxygenase: 122329353, cyp2u1 (122348985).

[Modules complete in this genome]
  beta-Oxidation, acyl-CoA synthesis (M00086)
  beta-Oxidation (M00087)
